Carbohydrate-active enzymes of one genome, by CAZy family (locus or protein name [GenBank protein]).
Glycoside Hydrolases (GH) in 52 proteins; GlycosylTransferases (GT) in 44 proteins; Carbohydrate Esterases (CE) in 5 proteins; Carbohydrate-Binding Modules (CBM) in 8 proteins

GH1
  DWB25_12310 [AZR89112.1]
  DWB25_06245 [AZR91497.1]
  DWB25_05355 [AZR87848.1]
GH2
  DWB25_12625 [AZR89170.1]
  DWB25_19450 [AZR90406.1]
  DWB25_03795 [AZR87575.1]
GH3
  DWB25_16250 [AZR89823.1]
  DWB25_10295 [AZR88752.1]
GH4
  DWB25_22690 [AZR90987.1]
  DWB25_13270 [AZR89290.1]
  DWB25_00105 [AZR86912.1]
GH8
  DWB25_01375 [AZR87131.1]
GH13
  DWB25_14320 [AZR89479.1]
  DWB25_22010 (TreC) [AZR90865.1]
  DWB25_11400 [AZR88944.1]
  DWB25_01140 [AZR87089.1]
GH23
  DWB25_23230 [AZR91088.1]
  DWB25_19830 [AZR90475.1]
  DWB25_21295 [AZR90740.1]
  DWB25_10665 [AZR88816.1]
  DWB25_05000 [AZR87785.1]
  DWB25_06925 [AZR88128.1]
GH23+CBM50+CBM50
  DWB25_20090 [AZR90521.1]
GH25
  DWB25_16040 [AZR89781.1]
GH31
  DWB25_24240 [AZR91269.1]
  DWB25_21135 [AZR90710.1]
  DWB25_00620 [AZR86992.1]
GH32
  DWB25_05960 [AZR87959.1]
GH37
  DWB25_10715 [AZR88825.1]
  DWB25_01450 [AZR87143.1]
GH63
  DWB25_03775 [AZR87571.1]
GH65
  DWB25_11435 [AZR88951.1]
GH73
  DWB25_10155 [AZR88724.1]
GH77
  DWB25_02075 [AZR87259.1]
GH102
  DWB25_05755 [AZR87919.1]
GH103
  DWB25_06320 [AZR88026.1]
GH104
  DWB25_18245 [AZR90185.1]
  DWB25_15370 [AZR89656.1]
GH106
  DWB25_23565 [AZR91149.1]
GH127
  DWB25_01065 [AZR87074.1]
GH186
  DWB25_09990 [AZR91527.1]
  DWB25_11740 [AZR89005.1]
GHnc
  DWB25_26490 [AZR91858.1]
  DWB25_27785 [AZR92077.1]
  DWB25_27700 [AZR92061.1]
  DWB25_28985 [AZR92302.1]
  DWB25_01145 [AZR87090.1]
  DWB25_10245 [AZR88742.1]
GT2
  DWB25_15805 [AZR89739.1]
  DWB25_15705 [AZR89719.1]
  DWB25_15660 [AZR89710.1]
  DWB25_15785 [AZR89735.1]
  DWB25_19365 [AZR90393.1]
  DWB25_09875 (PgaC) [AZR88673.1]
  DWB25_00820 [AZR87030.1]
  DWB25_08430 [AZR88405.1]
  DWB25_00855 [AZR87037.1]
  DWB25_01365 [AZR87129.1]
  DWB25_09995 [AZR88693.1]
GT4
  DWB25_15695 [AZR89717.1]
  DWB25_15730 (WcaL) [AZR89724.1]
  DWB25_15760 (WcaI) [AZR89730.1]
  DWB25_15685 [AZR89715.1]
  DWB25_00790 [AZR87024.1]
GT5
  DWB25_02005 [AZR87246.1]
GT8
  DWB25_00815 [AZR87029.1]
  DWB25_00805 [AZR87027.1]
  DWB25_00800 [AZR87026.1]
GT9
  DWB25_00835 [AZR87033.1]
  DWB25_00830 [AZR87032.1]
  DWB25_00785 [AZR87023.1]
GT19
  DWB25_20240 [AZR90544.1]
GT20
  DWB25_14155 [AZR89451.1]
GT26
  DWB25_24760 [AZR91359.1]
GT28
  DWB25_20740 [AZR90635.1]
GT30
  DWB25_00780 [AZR87022.1]
GT35
  DWB25_02070 [AZR87258.1]
  DWB25_02010 [AZR87247.1]
GT51
  DWB25_20405 [AZR90575.1]
  DWB25_07125 [AZR88167.1]
  DWB25_02205 [AZR87283.1]
  DWB25_03125 [AZR87453.1]
GT56
  DWB25_24770 [AZR91361.1]
GT83
  DWB25_08415 [AZR88402.1]
GT107+GT107
  DWB25_04505 [AZR87709.1]
GT119
  DWB25_20745 [AZR90636.1]
  DWB25_17655 [AZR90077.1]
GT120
  DWB25_24765 [AZR91360.1]
GT121
  DWB25_00825 [AZR87031.1]
GT124
  DWB25_15700 [AZR89718.1]
GTnc
  DWB25_15795 (WcaC) [AZR89737.1]
  DWB25_04490 [AZR87706.1]
CE4+GH153
  DWB25_09880 [AZR88674.1]
CE8
  DWB25_16880 [AZR89942.1]
CE9
  DWB25_17445 [AZR90044.1]
  DWB25_03475 (NagA) [AZR87518.1]
CE11
  DWB25_20710 [AZR90629.1]
CBM34+GH13
  DWB25_19160 [AZR90355.1]
CBM48+GH13
  DWB25_01995 [AZR87244.1]
  DWB25_01990 [AZR87243.1]
CBM50
  DWB25_13950 [AZR89415.1]
  DWB25_05545 [AZR87885.1]
  DWB25_06515 [AZR88060.1]
  DWB25_06115 [AZR87989.1]

The entry described above is Escherichia coli EC17GD31.